Pyrroloquinoline quinone biosynthesis in Azospirillum humicireducens

Class: Cofactor biosynthesis. Proteins placed by automatic annotation (unreviewed entries).

Member: pyrroloquinoline-quinone synthase (EC 1.3.3.11). Genes: pqqC (A6A40_28635, A0A2R4VX33)
  6-(2-amino-2-carboxyethyl)-7,8-dioxo-1,2,3,4,7,8-hexahydroquinoline-2,4-dicarboxylate + 3 O2 = pyrroloquinoline quinone + 2 H2O2 + 2 H2O + H(+) [RHEA:10692]
Member: PqqA peptide cyclase (EC 1.21.98.4). Genes: pqqE (A6A40_28625, A0A2R4VX56)
  [PQQ precursor protein] + S-adenosyl-L-methionine = E-Y cross-linked-[PQQ precursor protein] + 5'-deoxyadenosine + L-methionine + H(+) [RHEA:56836]
Other members. Genes: pqqB (A6A40_28640, A0A2R4VX01), pqqD (A6A40_28630, A0A2R4VX06), pqqA (A6A40_28645, A0A2R4VX09), pqqA (A6A40_28860, A0A2R4VX72)
